Siroheme biosynthesis in Pseudomonas kuykendallii

Class: Porphyrin-containing compound metabolism. Proteins placed by automatic annotation (unreviewed entries).

Sub-pathway: precorrin-2 from uroporphyrinogen III
Step 1 of 1: uroporphyrinogen-III C-methyltransferase (EC 2.1.1.107); sirohydrochlorin ferrochelatase (EC 4.99.1.4); precorrin-2 dehydrogenase (EC 1.3.1.76). Genes: cysG (SAMN05216287_3502, A0A1H3DP68)
  uroporphyrinogen III + 2 S-adenosyl-L-methionine = precorrin-2 + 2 S-adenosyl-L-homocysteine + H(+) [RHEA:32459]
  siroheme + 2 H(+) = sirohydrochlorin + Fe(2+) [RHEA:24360]
  precorrin-2 + NAD(+) = sirohydrochlorin + NADH + 2 H(+) [RHEA:15613]

Not placed at a step:
Other members. Genes: SAMN05216287_3340 (A0A1H3DA72)
